Type IVB secretion/DNA transfer system in Oceanirhabdus W0125-5

Genome GCF_027938815.1 (Clostridia); 1 of 7 orthologous groups present.

- DotG, Type IVB secretion/DNA transfer system protein DotG/IcmE, contains pentapeptide repeats (COG1357): OW730_RS18535 (WP_271225541.1, 157 aa), OW730_RS25440 (WP_271226858.1, 214 aa)
Not found in this genome: DotC (COG6034), DotD (COG6035), DotE (COG6036), DotF (COG6037), DotH (COG6038), DotN (COG6039)
